One subsystem of Gut microbiome atlas model msp_0332, a genome-scale metabolic model of unclassified Lachnospiraceae (metagenomic species pangenome msp_0332): 58 reactions.
The model file names no subsystems; reactions are grouped by the subsystem or pathway that their identifiers have in BiGG, VMH, KEGG or MetaCyc, so a group may be only a fragment of its pathway.

1. ATP phosphohydrolase (protein-secreting), EC 3.6.1.3, 3.6.1.5, 3.6.1.8, 3.6.1.15, 3.6.3.1, 3.6.3.2, 3.6.3.3, 3.6.3.4, 3.6.3.5, 3.6.3.6, 3.6.3.7, 3.6.3.8, 3.6.3.9, 3.6.3.10, 3.6.3.11, 3.6.3.12, 3.6.3.14, 3.6.3.15, 3.6.3.16, 3.6.3.17, 3.6.3.18, 3.6.3.19, 3.6.3.20, 3.6.3.21, 3.6.3.22, 3.6.3.23, 3.6.3.24, 3.6.3.25, 3.6.3.26, 3.6.3.27, 3.6.3.28, 3.6.3.29, 3.6.3.30, 3.6.3.31, 3.6.3.32, 3.6.3.33, 3.6.3.34, 3.6.3.35, 3.6.3.36, 3.6.3.37, 3.6.3.38, 3.6.3.39, 3.6.3.40, 3.6.3.41, 3.6.3.42, 3.6.3.43, 3.6.3.44, 3.6.3.46, 3.6.3.47, 3.6.3.48, 3.6.3.49, 3.6.3.50, 3.6.3.51, 3.6.3.52, 3.6.3.53, 3.6.4.1, 3.6.4.2, 3.6.4.3, 3.6.4.4, 3.6.4.5, 3.6.4.6, 3.6.4.7, 3.6.4.8, 3.6.4.9, 3.6.4.10, 3.6.4.11, 3.6.1.-
   H2O + ATP → ADP + Phosphate + H+  (cytosol)

2. ATP pyrophosphate-lyase (cyclizing), EC 4.6.1.1
   ATP → PPi + cAMP  (cytosol)

3. ATP:AMP phosphotransferase, EC 2.7.4.3
   ATP + AMP ⇌ 2 ADP  (cytosol)

4. ATP:carbamate phosphotransferase, EC 2.7.2.2
   ATP + CO2 + NH3 ⇌ ADP + H+ + Carbamoylphosphate  (cytosol)

5. AMP phosphoribohydrolase, EC 3.2.2.4
   H2O + AMP ⇌ ribose-5-phosphate + Adenine  (cytosol)

6. AMP:pyrophosphate phosphoribosyltransferase, EC 2.4.2.7, 2.4.2.8
   PRPP + Adenine → PPi + AMP  (cytosol)

7. Adenosine:orthophosphate ribosyltransferase, EC 2.4.2.1
   Phosphate + H+ + Adenosine ⇌ Adenine + Ribose 1-phosphate  (cytosol)

8. Deoxyadenosine:orthophosphate ribosyltransferase, EC 2.4.2.1, 2.4.2.4
   Phosphate + H+ + Deoxyadenosine ⇌ Adenine + deoxyribose-1-phosphate  (cytosol)

9. Deoxyguanosine:orthophosphate ribosyltransferase, EC 2.4.2.1, 2.4.2.4
   Phosphate + H+ + Deoxyguanosine ⇌ Guanine + deoxyribose-1-phosphate  (cytosol)

10. GMP:pyrophosphate phosphoribosyltransferase, EC 2.4.2.7, 2.4.2.8, 2.4.2.22
   PRPP + Guanine → PPi + GMP  (cytosol)

11. ATP:(d)GMP phosphotransferase, EC 2.7.4.8
   ATP + GMP ⇌ ADP + GDP  (cytosol)

12. Guanosine 5'-monophosphate phosphohydrolase, EC 3.1.3.5, 3.1.3.5
   H2O + GMP → Phosphate + H+ + Guanosine  (cytosol)

13. guanosine:orthophosphate ribosyltransferase, EC 2.4.2.1, 2.4.2.15
   Phosphate + H+ + Guanosine ⇌ Guanine + Ribose 1-phosphate  (cytosol)

14. inosine:orthophosphate ribosyltransferase, EC 2.4.2.1, 2.4.2.15
   Phosphate + H+ + Inosine ⇌ HYXN + Ribose 1-phosphate  (cytosol)

15. IMP:pyrophosphate phosphoribosyltransferase, EC 2.4.2.8
   PRPP + HYXN → PPi + IMP  (cytosol)

16. Inosine 5'-monophosphate phosphohydrolase, EC 3.1.3.5, 3.1.3.5
   H2O + IMP → Phosphate + H+ + Inosine  (cytosol)

17. IMP 1,2-hydrolase (decyclizing), EC 3.5.4.10
   H2O + IMP ⇌ FAICAR  (cytosol)

18. IMP:NAD+ oxidoreductase, EC 1.1.1.205
   H2O + NAD + IMP ⇌ NADH + H+ + XMP  (cytosol)

19. Xanthosine-5'-phosphate:ammonia ligase (AMP-forming), EC 6.3.4.1, 6.3.5.2
   ATP + NH3 + XMP ⇌ PPi + AMP + H+ + GMP  (cytosol)

20. Xanthosine-5'-phosphate:L-glutamine amido-ligase (AMP-forming), EC 6.3.5.2
   H2O + ATP + L-Glutamine + XMP → PPi + AMP + L-Glutamate + H+ + GMP  (cytosol)

21. Xanthosine 5'-phosphate phosphohydrolase, EC 3.1.3.5, 3.1.3.5
   H2O + XMP → Phosphate + H+ + Xanthosine  (cytosol)

22. Xanthosine:orthophosphate ribosyltransferase, EC 2.4.2.1
   Phosphate + H+ + Xanthosine ⇌ XAN + Ribose 1-phosphate  (cytosol)

23. XMP:pyrophosphate phosphoribosyltransferase, EC 2.4.2.22, 2.4.2.8
   PRPP + XAN → PPi + XMP  (cytosol)

24. IMP:L-aspartate ligase (GDP-forming), EC 6.3.4.4
   GTP + L-Aspartate + IMP ⇌ Phosphate + GDP + 2 H+ + Adenylosuccinate  (cytosol)

25. N6-(1,2-Dicarboxyethyl)AMP AMP-lyase, EC 4.3.2.2
   Adenylosuccinate ⇌ AMP + Fumarate  (cytosol)

26. 1-(5'-Phosphoribosyl)-5-amino-4-(N-succinocarboxamide)-imidazole, EC 4.3.2.2
   SAICAR ⇌ Fumarate + AICAR  (cytosol)

27. 10-Formyltetrahydrofolate:5'-phosphoribosyl-5-amino-4-, EC 2.1.2.3
   10-Formyltetrahydrofolate + AICAR → Tetrahydrofolate + FAICAR  (cytosol)

28. Deoxyinosine:orthophosphate ribosyltransferase, EC 2.4.2.1, 2.4.2.4
   Phosphate + H+ + Deoxyinosine ⇌ HYXN + deoxyribose-1-phosphate  (cytosol)

29. Adenosine 5'-monophosphate phosphohydrolase, EC 3.1.3.5, 3.1.3.5
   H2O + AMP → Phosphate + H+ + Adenosine  (cytosol)

30. P1,P4-Bis(5'-adenosyl) tetraphosphate nucleotidohydrolase, EC 3.6.1.17
   H2O + AppppA → ATP + AMP  (cytosol)

31. Guanosine 5'-triphosphate pyrophosphohydrolase, EC 3.6.1.8, 3.6.1.19
   H2O + GTP → PPi + GMP  (cytosol)

32. ATP:GTP 3'-pyrophosphotransferase, EC 2.7.6.5
   ATP + GTP → AMP + Guanosine 5'-triphosphate,3'-diphosphate  (cytosol)

33. Guanosine 3'-diphosphate 5'-triphosphate 5'-phosphohydrolase, EC 3.6.1.11, 3.6.1.40
   H2O + Guanosine 5'-triphosphate,3'-diphosphate → Phosphate + H+ + Guanosine 3',5'-bis(diphosphate)  (cytosol)

34. GTP:pyruvate O2-phosphotransferase, EC 2.7.1.40
   GDP + Phosphoenolpyruvate → Pyruvate + GTP  (cytosol)

35. GTP pyrophosphate-lyase (cyclizing), EC 4.6.1.1, 4.6.1.2
   GTP → PPi + cGMP  (cytosol)

36. Inosine 5'-triphosphate pyrophosphohydrolase, EC 3.6.1.8, 3.6.1.19
   H2O + ITP → PPi + IMP  (cytosol)

37. ADPribose ribophosphohydrolase, EC 3.6.1.13
   H2O + ADPribose → AMP + ribose-5-phosphate  (cytosol)

38. 5-Phosphoribosylamine:pyrophosphate phosphoribosyltransferase, EC 2.4.2.14
   H2O + L-Glutamine + PRPP → PPi + L-Glutamate + 5-Phosphoribosylamine  (cytosol)

39. 5-Phospho-D-ribosylamine:glycine ligase (ADP-forming), EC 6.3.4.13
   ATP + Glycine + 5-Phosphoribosylamine → ADP + Phosphate + H+ + GAR  (cytosol)

40. 10-Formyltetrahydrofolate:5'-phosphoribosylglycinamide, EC 2.1.2.2
   10-Formyltetrahydrofolate + GAR → H+ + Tetrahydrofolate + N-Formyl-GAR  (cytosol)

41. 5'-Phosphoribosylformylglycinamide:L-glutamine amido-ligase, EC 6.3.5.3
   H2O + ATP + L-Glutamine + N-Formyl-GAR → ADP + Phosphate + L-Glutamate + H+ + 5'-Phosphoribosylformylglycinamidine  (cytosol)

42. 2-(Formamido)-N1-(5-phosphoribosyl)acetamidine cyclo-ligase, EC 6.3.3.1
   ATP + 5'-Phosphoribosylformylglycinamidine ⇌ ADP + Phosphate + H+ + AIR  (cytosol)

43. P1,P4-Bis(5'-nucleosyl)-tetraphosphate nucleotidohydrolase, EC 3.6.1.17
   H2O + GppppG → GTP + GMP  (cytosol)

44. P1,P4-Bis(5'-nucleosyl)-tetraphosphate nucleotidohydrolase, EC 3.6.1.17
   H2O + XppppX → XMP + XTP  (cytosol)

45. XTP pyrophosphohydrolase, EC 3.6.1.19
   H2O + XTP → PPi + XMP  (cytosol)

46. 2'-Deoxyinosine-5'-triphosphate pyrophosphohydrolase, EC 3.6.1.19
   H2O + dITP → PPi + dIMP  (cytosol)

47. 2',3'-Cyclic AMP 3'-nucleotidohydrolase, EC 3.1.4.16
   H2O + 2',3'-Cyclic AMP → 3'-AMP  (cytosol)

48. 3'-Adenosine monophosphate phosphohydrolase, EC 3.1.3.6
   H2O + 3'-AMP → Phosphate + H+ + Adenosine  (cytosol)

49. 1-(5-Phosphoribosyl)-5-amino-4-carboxyimidazole:L-aspartate ligase, EC 6.3.2.6
   ATP + L-Aspartate + 5'-Phosphoribosyl-4-carboxy-5-aminoimidazole → ADP + Phosphate + 2 H+ + SAICAR  (cytosol)

50. 2',3'-Cyclic GMP 3'-nucleotidohydrolase, EC 3.1.4.16
   H2O + 2',3'-Cyclic GMP → Gp  (cytosol)

51. Guanosine 3'-phosphate phosphohydrolase, EC 3.1.3.6
   H2O + Gp → Phosphate + H+ + Guanosine  (cytosol)

52. 5-carboxyamino-1-(5-phospho-D-ribosyl)imidazole carboxymutase, EC 5.4.99.18
   5'-Phosphoribosyl-4-carboxy-5-aminoimidazole → H+ + 5-phosphoribosyl-5-carboxyaminoimidazole  (cytosol)

53. Ribonucleotide reductase: GTP, EC 1.17.4.2
   GTP + trdrd → H2O + dGTP + trdox  (cytosol)

54. 2'-Deoxyguanosine 5'-triphosphate pyrophosphohydrolase, EC 3.6.1.19
   H2O + dGTP → PPi + dGMP  (cytosol)

55. 2'-Deoxyguanosine 5'-monophosphate phosphohydrolase, EC 3.1.3.5, 3.1.3.5
   H2O + dGMP → Phosphate + H+ + Deoxyguanosine  (cytosol)

56. dGTP triphosphohydrolase, EC 3.1.5.1
   H+ + Deoxyguanosine + Triphosphate → H2O + dGTP  (cytosol)

57. ATP:(d)GMP phosphotransferase, EC 2.7.4.12, 2.7.4.8
   ATP + dGMP ⇌ ADP + dGDP  (cytosol)

58. dATP:pyruvate O2-phosphotransferase, EC 2.7.1.40
   Phosphoenolpyruvate + dGDP → Pyruvate + dGTP  (cytosol)

Subsystem: Purine metabolism